A KEGG organism pathway
Organism: Candidatus Legionella polyplacis (Prokaryotes > Bacteria > other Gammaproteobacteria > Legionella)
The steps and any description are KEGG's general ones. This genome's genes are matched to them by orthology.

Genes:
rpoB (CCU22_00840): DNA-directed RNA polymerase subunit beta [K03043; EC 2.7.7.6]
rpoC (CCU22_00835): DNA-directed RNA polymerase subunit beta' [K03046; EC 2.7.7.6]
CCU22_00680: DNA-directed RNA polymerase subunit alpha [K03040; EC 2.7.7.6]
CCU22_02485: DNA-directed RNA polymerase subunit omega [K03060; EC 2.7.7.6]

Name of this pathway: RNA polymerase - Candidatus Legionella polyplacis
KEGG pathway les03020
Class: Genetic Information Processing > Transcription
